Protein processing in endoplasmic reticulum - Xanthomonas graminis
KEGG pathway xgm04141
Organism: Xanthomonas graminis (Prokaryotes > Bacteria > other Gammaproteobacteria > Xanthomonas)
Derived from the reference map by orthology, which does not show that the pathway is active here.
Only part of this genome's gene assignments is listed here.
Class: Genetic Information Processing > Folding, sorting and degradation

Genes:
htpG (KFS84_07695): molecular chaperone HtpG [K04079]
KFS84_06035: Hsp20/alpha crystallin family protein [K13993]
